Organism: Segatella baroniae F0067. Proteins placed by automatic annotation (unreviewed entries).

Sub-pathway: (S)-dihydroorotate from bicarbonate
Step 1 of 3: carbamoyl-phosphate synthase (glutamine-hydrolyzing) (EC 6.3.5.5); glutaminase (EC 3.5.1.2). Genes: carA (HMPREF9135_1962, U2P649)
  hydrogencarbonate + L-glutamine + 2 ATP + H2O = carbamoyl phosphate + L-glutamate + 2 ADP + phosphate + 2 H(+) [RHEA:18633]
  L-glutamine + H2O = L-glutamate + NH4(+) [RHEA:15889]
Step 2 of 3: aspartate carbamoyltransferase (EC 2.1.3.2). Genes: pyrB (HMPREF9135_0935, U2P2F5)
  carbamoyl phosphate + L-aspartate = N-carbamoyl-L-aspartate + phosphate + H(+) [RHEA:20013]

Sub-pathway: UMP from orotate
Step 1 of 2: orotate phosphoribosyltransferase (EC 2.4.2.10). Genes: pyrE (HMPREF9135_1795, U2P4I8)
  orotidine 5'-phosphate + diphosphate = orotate + 5-phospho-alpha-D-ribose 1-diphosphate [RHEA:10380]
Step 2 of 2: orotidine-5'-phosphate decarboxylase (EC 4.1.1.23). Genes: pyrF (HMPREF9135_2220, U2NNU0)
  orotidine 5'-phosphate + H(+) = UMP + CO2 [RHEA:11596]

Not placed at a step:
Member. Genes: pyrD (HMPREF9135_1571, U2P4Y9)
  (S)-dihydroorotate + A = orotate + AH2 [RHEA:18073]

Pathway: UMP biosynthesis via de novo pathway (pyrimidine metabolism) in Segatella baroniae F0067.
